Organism: Drosophila virilis. Proteins placed by automatic annotation (unreviewed entries).

Member: adrenodoxin-NADP(+) reductase (EC 1.18.1.6). Genes: Dvir\GJ15006 (Dvir_GJ15006, B4MFM6)
  2 reduced [adrenodoxin] + NADP(+) + H(+) = 2 oxidized [adrenodoxin] + NADPH [RHEA:42312]

Pathway: cholesterol metabolism (steroid metabolism) in Drosophila virilis.
